ecModel (Yeast-Species-GEMs, ec_Tetrapisispora_blattae_GEM): Alanine, aspartate and glutamate metabolism
Organism: Henningerozyma blattae
41 reactions and 23 genes.

reaction | equation | compartment | EC | gene rule | PMID
alanine glyoxylate aminotransferase | glyoxylate + L-alanine -> L-glycine + pyruvate | cytoplasm | 2.6.1.44 | AGX1 | -
adenylosuccinate lyase (AICAR) (No1) | 5'-phosphoribosyl-4-(N-succinocarboxamide)-5-aminoimidazole + 0.00015964 prot_I2GWW9 -> AICAR + fumarate | cytoplasm | - | ADE13 | -
argininosuccinate lyase (reversible) | fumarate + L-arginine -> (N(omega)-L-arginino)succinic acid | cytoplasm | 4.3.2.1 | ARG4 | -
argininosuccinate lyase | (N(omega)-L-arginino)succinic acid -> fumarate + L-arginine | cytoplasm | 4.3.2.1 | ARG4 | -
adenylosuccinate lyase (reversible) (No1) | AMP + fumarate + 0.00015964 prot_I2GWW9 -> adenylo-succinate | cytoplasm | - | ADE13 | -
adenylosuccinate lyase (No1) | adenylo-succinate + 0.00015964 prot_I2GWW9 -> AMP + fumarate | cytoplasm | - | ADE13 | -
argininosuccinate synthase (reversible) | (N(omega)-L-arginino)succinic acid + AMP + diphosphate + H+ -> ATP + L-aspartate + L-citrulline | cytoplasm | 6.3.4.5 | ARG1 | -
argininosuccinate synthase | ATP + L-aspartate + L-citrulline -> (N(omega)-L-arginino)succinic acid + AMP + diphosphate + H+ | cytoplasm | 6.3.4.5 | ARG1 | -
asparagine synthase (glutamine-hydrolysing) | ATP + H2O + L-aspartate + L-glutamine -> AMP + diphosphate + H+ + L-asparagine + L-glutamate | cytoplasm | 6.3.5.4 | ASN2 or ASN1 | -
L-asparaginase | H2O + L-asparagine -> ammonium + L-aspartate | cytoplasm | 3.5.1.1 | ASP1 | -
aspartate carbamoyltransferase | carbamoyl phosphate + L-aspartate -> H+ + N-carbamoyl-L-aspartate + phosphate | cytoplasm | 2.1.3.2, 6.3.5.5 | URA2 | -
adenylosuccinate synthase (No1) | GTP + IMP + L-aspartate + 5.0505e-05 prot_I2H6H2 -> adenylo-succinate + GDP + 2 H+ + phosphate | cytoplasm | - | ADE12 | -
aspartate transaminase (arm) | 2-oxoglutarate + L-aspartate -> pmet_r_0216 | cytoplasm | - | AAT2 or AAT1 | -
aspartate transaminase (No1) | pmet_r_0216 + 8.6266e-07 prot_I2H048 -> L-glutamate + oxaloacetate | cytoplasm | - | AAT2 | -
glutamate dehydrogenase (NAD) (No1) | H2O + L-glutamate + NAD + 1.1574e-05 prot_I2GXR7 -> 2-oxoglutarate + ammonium + H+ + NADH | cytoplasm | - | GDH2 | -
glutamate dehydrogenase (NADP) | 2-oxoglutarate + ammonium + H+ + NADPH -> H2O + L-glutamate + NADP(+) | cytoplasm | 1.4.1.4 | GDH3 or GDH1 | -
glutamine synthetase (No1) | ammonium + ATP + L-glutamate + 3.9124e-05 prot_I2H8P2 -> ADP + H+ + L-glutamine + phosphate | cytoplasm | - | GLN1 | -
carbamoyl-phosphate synthase (glutamine-hydrolysing) | 2 ATP + bicarbonate + H2O + L-glutamine -> 2 ADP + carbamoyl phosphate + 2 H+ + L-glutamate + phosphate | cytoplasm | 2.1.3.2, 6.3.5.5 | URA2 and CPA2 and CPA1 | -
aspartate transaminase (reversible) (arm) | L-glutamate + oxaloacetate -> pmet_r_0216_REV | cytoplasm | - | AAT2 or AAT1 | -
aspartate transaminase (reversible) (No1) | 4.8393e-07 prot_I2H048 + pmet_r_0216_REV -> 2-oxoglutarate + L-aspartate | cytoplasm | - | AAT2 | -
glutamate synthase (NADH2) | 2-oxoglutarate + H+ + L-glutamine + NADH -> 2 L-glutamate + NAD | cytoplasm | 1.4.1.14 | GLT1 | -
L-erythro-4-hydroxyglutamate:2-oxoglutarate aminotransferase (No1) | 2-oxoglutarate + erythro-4-hydroxy-L-glutamic acid + 8.6266e-07 prot_I2H048 -> 4-hydroxy-2-oxoglutarate + L-glutamate | cytoplasm | - | AAT2 | -
aspartate transaminase (reversible) (No2) | 4.8393e-07 prot_I2H8S6 + pmet_r_0216_REV -> 2-oxoglutarate + L-aspartate | cytoplasm | - | AAT1 | -
glutamine-fructose-6-phosphate transaminase | D-fructose 6-phosphate + L-glutamine -> alpha-D-glucosamine 6-phosphate + L-glutamate | cytoplasm | 2.6.1.16 | GFA1 | -
phosphoribosylpyrophosphate amidotransferase (No1) | H2O + L-glutamine + PRPP + 0.0023148 prot_I2H288 -> 5-phosphoribosylamine + diphosphate + L-glutamate | cytoplasm | - | ADE4 | -
succinate-semialdehyde dehydrogenase (NADP) (No1) | H2O + NADP(+) + succinic semialdehyde + 1.5783e-06 prot_I2H5F0 -> 2 H+ + NADPH + succinate | cytoplasm | - | UGA2 | -
aspartate transaminase (No2) | pmet_r_0216 + 8.6266e-07 prot_I2H8S6 -> L-glutamate + oxaloacetate | cytoplasm | - | AAT1 | -
L-alanine transaminase | 2-oxoglutarate + L-alanine -> L-glutamate + pyruvate | mitochondrion | 2.6.1.2 | ALT1 | -
L-alanine transaminase (reversible) | L-glutamate + pyruvate -> 2-oxoglutarate + L-alanine | mitochondrion | 2.6.1.2 | ALT1 | -
L-erythro-4-hydroxyglutamate:2-oxoglutarate aminotransferase (No1) | 2-oxoglutarate [mitochondrion] + erythro-4-hydroxy-L-glutamic acid [mitochondrion] + 8.6266e-07 prot_I2H8S6 [cytoplasm] -> 4-hydroxy-2-oxoglutarate [mitochondrion] + L-glutamate [mitochondrion] | several | - | AAT1 | -
aspartate transaminase (No1) | L-glutamate [mitochondrion] + oxaloacetate [mitochondrion] + 4.8393e-07 prot_I2H8S6 [cytoplasm] -> 2-oxoglutarate [mitochondrion] + L-aspartate [mitochondrion] | several | - | AAT1 | -
1-pyrroline-5-carboxylate dehydrogenase (reversible) (No1) | H+ [mitochondrion] + L-glutamate [mitochondrion] + NADH [mitochondrion] + 0.00018519 prot_I2H181 [cytoplasm] -> 1-pyrroline-5-carboxylate [mitochondrion] + 2 H2O [mitochondrion] + NAD [mitochondrion] | several | - | PUT2 | -
1-pyrroline-5-carboxylate dehydrogenase (No1) | 1-pyrroline-5-carboxylate [mitochondrion] + 2 H2O [mitochondrion] + NAD [mitochondrion] + 0.00018519 prot_I2H181 [cytoplasm] -> H+ [mitochondrion] + L-glutamate [mitochondrion] + NADH [mitochondrion] | several | - | PUT2 | -
aspartate transaminase (No1) | 2-oxoglutarate [peroxisome] + L-aspartate [peroxisome] + 8.6266e-07 prot_I2H048 [cytoplasm] -> L-glutamate [peroxisome] + oxaloacetate [peroxisome] | several | - | AAT2 | -
tyrosine transaminase (No1) | 3-(4-hydroxyphenyl)pyruvate [peroxisome] + L-glutamate [peroxisome] + 1.9841e-05 prot_I2H048 [cytoplasm] -> 2-oxoglutarate [peroxisome] + L-tyrosine [peroxisome] | several | - | AAT2 | -
L-erythro-4-hydroxyglutamate:2-oxoglutarate aminotransferase (No1) | 2-oxoglutarate [peroxisome] + erythro-4-hydroxy-L-glutamic acid [peroxisome] + 8.6266e-07 prot_I2H048 [cytoplasm] -> 4-hydroxy-2-oxoglutarate [peroxisome] + L-glutamate [peroxisome] | several | - | AAT2 | -
aspartate transaminase (reversible) (No1) | L-glutamate [peroxisome] + oxaloacetate [peroxisome] + 4.8393e-07 prot_I2H048 [cytoplasm] -> 2-oxoglutarate [peroxisome] + L-aspartate [peroxisome] | several | - | AAT2 | -
L-1-pyrroline-3-hydroxy-5-carboxylate dehydrogenase (No1) | 1-pyrroline-3-hydroxy-5-carboxylic acid [mitochondrion] + 2 H2O [mitochondrion] + NAD [mitochondrion] + 0.00018519 prot_I2H181 [cytoplasm] -> erythro-4-hydroxy-L-glutamic acid [mitochondrion] + H+ [mitochondrion] + NADH [mitochondrion] | several | - | PUT2 | -
L-1-pyrroline-3-hydroxy-5-carboxylate dehydrogenase (reversible) (No1) | erythro-4-hydroxy-L-glutamic acid [mitochondrion] + H+ [mitochondrion] + NADH [mitochondrion] + 0.00018519 prot_I2H181 [cytoplasm] -> 1-pyrroline-3-hydroxy-5-carboxylic acid [mitochondrion] + 2 H2O [mitochondrion] + NAD [mitochondrion] | several | - | PUT2 | -
L-4-hydroxyglutamate semialdehyde dehydrogenase (reversible) (No1) | erythro-4-hydroxy-L-glutamic acid [mitochondrion] + 2 H+ [mitochondrion] + NADH [mitochondrion] + 0.00018519 prot_I2H181 [cytoplasm] -> H2O [mitochondrion] + L-4-hydroxyglutamic semialdehyde [mitochondrion] + NAD [mitochondrion] | several | - | PUT2 | -
L-4-hydroxyglutamate semialdehyde dehydrogenase (No1) | H2O [mitochondrion] + L-4-hydroxyglutamic semialdehyde [mitochondrion] + NAD [mitochondrion] + 0.00018519 prot_I2H181 [cytoplasm] -> erythro-4-hydroxy-L-glutamic acid [mitochondrion] + 2 H+ [mitochondrion] + NADH [mitochondrion] | several | - | PUT2 | -